MapMan bin: Cell cycle organisation > mitosis and meiosis > chromosome segregation > kinetochore proteins > NDC80 outer kinetochore complex > component NDC80
Species: Musa acuminata
Database: MapMan bin assignment (PLAZA 5.0)
Identifier: 13.3.2.3.2.1
Parent bin: Cell cycle organisation > mitosis and meiosis > chromosome segregation > kinetochore proteins > NDC80 outer kinetochore complex

Genes assigned to this bin (1):
- Ma03_g07080
